1-deoxy-D-xylulose 5-phosphate biosynthesis in Desulforhopalus singaporensis

Class: Metabolic intermediate biosynthesis. Proteins placed by automatic annotation (unreviewed entries).

Sub-pathway: 1-deoxy-D-xylulose 5-phosphate from D-glyceraldehyde 3-phosphate and pyruvate
Step 1 of 1: 1-deoxy-D-xylulose-5-phosphate synthase (EC 2.2.1.7). Genes: dxs (SAMN05660330_01206, A0A1H0MVM6)
  D-glyceraldehyde 3-phosphate + pyruvate + H(+) = 1-deoxy-D-xylulose 5-phosphate + CO2 [RHEA:12605]
